A KEGG organism pathway
Organism: Pseudomonas yamanorum (Prokaryotes > Bacteria > other Gammaproteobacteria > Pseudomonas)
Projected from a reference pathway through KEGG orthologs, so not all of it need apply to this organism.

Reaction sequence 1
Step 1: 3-Phospho-D-glycerate => 3-Phosphonooxypyruvate. 3-Phospho-D-glycerate + NAD+ <=> 3-Phosphonooxypyruvate + NADH + H+ (R01513, EC 1.1.1.95). Catalysed by D-3-phosphoglycerate dehydrogenase / 2-oxoglutarate reductase: AK972_0102.
Step 2: 3-Phosphonooxypyruvate => O-Phospho-L-serine. O-Phospho-L-serine + 2-Oxoglutarate <=> 3-Phosphonooxypyruvate + L-Glutamate (R04173, EC 2.6.1.52). Catalysed by phosphoserine aminotransferase: AK972_4170.
Step 3: O-Phospho-L-serine => L-Serine. O-Phospho-L-serine + H2O <=> L-Serine + Orthophosphate (R00582, EC 3.1.3.3). Catalysed by phosphoserine phosphatase: AK972_5415; phosphoserine / homoserine phosphotransferase: AK972_4349.

Reaction sequence 2 (genes listed for only part of it)
Step 1: Glycine => L-Serine. 5,10-Methylenetetrahydrofolate + Glycine + H2O <=> Tetrahydrofolate + L-Serine (R00945, EC 2.1.2.1). Catalysed by glycine hydroxymethyltransferase: AK972_0277, AK972_0594.
Step 2: L-Serine => Hydroxypyruvate. Reaction R00588. No gene is listed for this step.
Step 3: Hydroxypyruvate => D-Glycerate. D-Glycerate + NAD+ <=> Hydroxypyruvate + NADH + H+ (R01388, EC 1.1.1.29). Catalysed by glycerate dehydrogenase: AK972_0765.
Step 4: D-Glycerate => 2-Phospho-D-glycerate. D-Glycerate + ATP <=> 2-Phospho-D-glycerate + ADP (R08572, EC 2.7.1.165). Catalysed by glycerate 2-kinase: AK972_1552.
Step 5: 2-Phospho-D-glycerate <=> Phosphoenolpyruvate. 2-Phospho-D-glycerate <=> Phosphoenolpyruvate + H2O (R00658, EC 4.2.1.11). Catalysed by enolase 1/2/3: AK972_4701.
Step 6: Phosphoenolpyruvate => Oxaloacetate. Orthophosphate + Oxaloacetate <=> H2O + Phosphoenolpyruvate + CO2 (R00345, EC 4.1.1.31). Catalysed by phosphoenolpyruvate carboxylase: AK972_4751.
Step 7: Oxaloacetate => (S)-Malate. Reaction R00342. No gene is listed for this step.
Step 8: (S)-Malate => L-Malyl-CoA. Reaction R01256. No gene is listed for this step.
Step 9: L-Malyl-CoA => Glyoxylate. Reaction R00473. No gene is listed for this step.
Step 10: Glyoxylate => Glycine. Reaction R00588. No gene is listed for this step.

Reaction sequence 3 (genes listed for only part of it)
Step 1: Formaldehyde => Glycerone. Reaction R01440. No gene is listed for this step.
Step 2: Glycerone => Glycerone phosphate. Reaction R01011. No gene is listed for this step.
Step 3: Glycerone phosphate <=> D-Fructose 1,6-bisphosphate. D-Fructose 1,6-bisphosphate <=> Glycerone phosphate + D-Glyceraldehyde 3-phosphate (R01068, EC 4.1.2.13). Catalysed by fructose-bisphosphate aldolase, class II: AK972_0231.
Step 4: D-Fructose 1,6-bisphosphate => D-Fructose 6-phosphate. D-Fructose 1,6-bisphosphate + H2O <=> D-Fructose 6-phosphate + Orthophosphate (R00762, EC 3.1.3.11). Catalysed by fructose-1,6-bisphosphatase I: AK972_5565.

Further reactions
  Acetyl phosphate <=> Acetyl-CoA. Acetyl-CoA + Orthophosphate <=> CoA + Acetyl phosphate (R00230, EC 2.3.1.8). Catalysed by phosphate acetyltransferase: AK972_5003.
  Acetate <=> Acetyl-CoA. ATP + Acetate + CoA <=> AMP + Diphosphate + Acetyl-CoA (R00235, EC 6.2.1.1). Catalysed by acetyl-CoA synthetase: AK972_1286, AK972_2815, AK972_5138.
  L-Serine => 5,10-Methylenetetrahydromethanopterin. L-Serine + 5,6,7,8-Tetrahydromethanopterin <=> 5,10-Methylenetetrahydromethanopterin + Glycine + H2O (R09099, EC 2.1.2.1). Catalysed by glycine hydroxymethyltransferase: AK972_0277, AK972_0594.
  2-Phospho-D-glycerate <=> 3-Phospho-D-glycerate (R01518, EC 5.4.2.12). Catalysed by 2,3-bisphosphoglycerate-independent phosphoglycerate mutase: AK972_5583.
  Pyruvate => Phosphoenolpyruvate. ATP + Pyruvate + H2O <=> AMP + Phosphoenolpyruvate + Orthophosphate (R00199, EC 2.7.9.2). Catalysed by pyruvate, water dikinase: AK972_4327.
  Methylamine => Formaldehyde. Methylamine + H2O + 2 Amicyanin <=> Formaldehyde + Ammonia + 2 Reduced amicyanin + 2 H+ (R00606, EC 1.4.9.1). Catalysed by methylamine dehydrogenase light chain: AK972_2150; methylamine dehydrogenase heavy chain: AK972_2153.
  Formaldehyde => Formate. Formaldehyde + NAD+ + H2O <=> Formate + NADH + H+ (R00604, EC 1.2.1.46). Catalysed by glutathione-independent formaldehyde dehydrogenase: AK972_0284.
  S-(Hydroxymethyl)glutathione => S-Formylglutathione. S-(Hydroxymethyl)glutathione + NAD+ <=> S-Formylglutathione + NADH + H+ (R06983, EC 1.1.1.284). Catalysed by S-(hydroxymethyl)glutathione dehydrogenase / alcohol dehydrogenase: AK972_4696.
  S-Formylglutathione => Formate. S-Formylglutathione + H2O <=> Formate + Glutathione (R00527, EC 3.1.2.12). Catalysed by S-formylglutathione hydrolase: AK972_4695.
  5,6,7,8-Tetrahydromethanopterin + Formaldehyde => 5,10-Methylenetetrahydromethanopterin. 5,6,7,8-Tetrahydromethanopterin + Formaldehyde <=> 5,10-Methylenetetrahydromethanopterin + H2O (R08058, EC 4.2.1.147). Catalysed by 5,6,7,8-tetrahydromethanopterin hydro-lyase: AK972_2518.

Compounds on the reference map, across all species
CO2; Pyruvate; Acetyl-CoA; Acetate; Oxaloacetate; Glycine; Glyoxylate; Formate; L-Serine; Formaldehyde; Phosphoenolpyruvate; L-Tyrosine; D-Fructose 6-phosphate; Tetrahydrofolate; Glycerone phosphate; D-Glyceraldehyde 3-phosphate; Methanol; 5,10-Methylenetetrahydrofolate; (S)-Malate; Hydroxypyruvate; Glycerone; 3-Phospho-D-glycerate; D-Ribulose 5-phosphate; Methylamine; Acetyl phosphate; D-Xylulose 5-phosphate; CO; D-Glycerate; 2-Oxoadipate; D-Fructose 1,6-bisphosphate; Tyramine; Dimethylamine; Trimethylamine; Sulfoacetaldehyde; 2-Phospho-D-glycerate; Methanofuran; Coenzyme F420; Formylmethanofuran; O-Phospho-L-serine; S-Formylglutathione; N-Methyl-L-glutamate; Reduced coenzyme F420; Trimethylamine N-oxide; 5,6,7,8-Tetrahydromethanopterin; 5-Formyl-5,6,7,8-tetrahydromethanopterin; Methane; 3-Phosphonooxypyruvate; Coenzyme M; 2-(Methylthio)ethanesulfonate; 5,10-Methenyltetrahydromethanopterin; L-Malyl-CoA; 5,10-Methylenetetrahydromethanopterin; 5-Methyl-5,6,7,8-tetrahydromethanopterin; Coenzyme B; 5-Amino-6-(1-D-ribitylamino)uracil; Coenzyme M 7-mercaptoheptanoylthreonine-phosphate heterodisulfide; 3-Sulfopyruvate; D-arabino-Hex-3-ulose 6-phosphate; (2R)-O-Phospho-3-sulfolactate; (2R)-3-Sulfolactate; S-(Hydroxymethyl)glutathione; (R)-(Homo)2-citrate; 2-Oxopimelate; 2-Oxosuberate; 7-Oxoheptanoic acid; 7-Mercaptoheptanoic acid; 7-Mercaptoheptanoylthreonine; (-)-threo-Iso(homo)2-citrate; (R)-(Homo)3-citrate; (-)-threo-Iso(homo)3-citrate; 5-Methyl-H4SPT; Tetrahydrosarcinapterin; Coenzyme F420-3; Coenzyme F420-1; Coenzyme F420-0; 7,8-Didemethyl-8-hydroxy-5-deazariboflavin; (2S)-Lactyl-2-diphospho-5'-guanosine; (2S)-2-Phospholactate; cis-(Homo)2-aconitate; cis-(Homo)3-aconitate; gamma-Glutamyltyramine; (5-Formylfuran-3-yl)methyl phosphate; [5-(Aminomethyl)furan-3-yl]methyl phosphate; [5-(Aminomethyl)furan-3-yl]methyl diphosphate; (4-{4-[2-(gamma-L-Glutamylamino)ethyl]phenoxymethyl}furan-2-yl)methanamine; 5-Amino-5-(4-hydroxybenzyl)-6-(D-ribitylimino)-5,6-dihydrouracil; Dehydro coenzyme F420-0; Enolpyruvoyl-2-diphospho-5'-guanosine

The pathway described above: Methane metabolism - Pseudomonas yamanorum
KEGG pathway pym00680
Class: Metabolism > Energy metabolism

Methane is metabolized principally by methanotrophs and methanogens in the global carbon cycle. Methanotrophs consume methane as the only source of carbon, while methanogens produce methane as a metabolic byproduct. Methylotrophs, which are microorganisms that can obtain energy for growth by oxidizing one-carbon compounds, such as methanol and methane, are situated between methanotrophs and methanogens. Methanogens can obtain energy for growth by converting a limited number of substrates to methane under anaerobic conditions. Three types of methanogenic pathways are known: CO2 to methane, methanol to methane, and acetate to methane. Methanogens use 2-mercaptoethanesulfonate (CoM; coenzyme M) as the terminal methyl carrier in methanogenesis and have four enzymes for CoM biosynthesis. Coenzyme B-Coenzyme M heterodisulfide reductase (Hdr), requiring for the final reaction steps of methanogenic pathway, is divided into two types: cytoplasmic HdrABC in most methanogens and membrane-bound HdrED in Methanosarcina species. In methanotrophs and methyltrophs methane is oxidized to form formaldehyde, which is at the diverging point for further oxidation to CO2 for energy source and assimilation for biosynthesis. There are three pathways that convert formaldehyde to C2 or C3 compounds: serine pathway, ribulose monophosphate pathway, and xylulose monophosphate pathway. The first two pathways are found in prokaryotes and the third is found in yeast. As a special case of methylotrophs, various amines can be used as carbon sources in trimethylamine metabolism.

Modules complete in this genome
  Serine biosynthesis, glycerate-3P => serine (M00020)

Related pathways
  Glycolysis / Gluconeogenesis; Pentose phosphate pathway; Glycine, serine and threonine metabolism; Lysine biosynthesis; Glyoxylate and dicarboxylate metabolism; Other carbon fixation pathways; Riboflavin metabolism; Folate biosynthesis; Nitrogen metabolism; Sulfur metabolism
